EMBL GEMs Corynebacterium vitaeruminis DSM 20294: Citric Acid Cycle
Organism: Corynebacterium vitaeruminis DSM 20294
10 reactions and 11 genes.
The model file names no subsystems; reactions are grouped by the subsystem or pathway that their identifiers have in BiGG, VMH, KEGG or MetaCyc, so a group may be only a fragment of its pathway.

reaction | equation | compartment | EC | gene rule | PMID
Oxoglutarate dehydrogenase (dihydrolipoamide S-succinyltransferase) | CoA + S Succinyldihydrolipoamide => Succinyl-CoA + Dihydrolipoamide | cytosol | 2.3.1.61 | WP_025253234.1 | -
Fumarase | Fumarate + H2O <=> L-Malate | cytosol | 4.2.1.2 | WP_025252438.1 | -
Malate dehydrogenase | L-Malate + NAD+ <=> H+ + NADH + Oxaloacetate | cytosol | 1.1.1.37 | WP_025253376.1 or WP_081751571.1 | -
Citrate synthase | Acetyl-CoA + H2O + Oxaloacetate => Citrate + CoA + H+ | cytosol | 2.3.3.3 | WP_025252547.1 or WP_034651923.1 | -
Aconitase | Citrate <=> Isocitrate | cytosol | 4.2.1.3 | WP_034649717.1 | -
Isocitrate dehydrogenase (NADP) | Isocitrate + NADP+ <=> 2-Oxoglutarate + CO2 + NADPH | cytosol | 1.1.1.42 | WP_025252008.1 | -
2 oxoglutarate decarboxylase | 2-Oxoglutarate + H+ => CO2 + Succinic semialdehyde | cytosol | 4.1.1.71 | WP_025252506.1 | -
Citrate lyase | Citrate => Acetate + Oxaloacetate | cytosol | 4.1.3.6 | WP_025252327.1 | -
Malate dehydrogenase (ubiquinone 8 as acceptor) | L-Malate + Ubiquinone-8 => Oxaloacetate + Ubiquinol-8 | cytosol | - | WP_025253067.1 | -
Malate dehydrogenase (menaquinone 8 as acceptor) | L-Malate + Menaquinone 8 => Menaquinol 8 + Oxaloacetate | cytosol | - | WP_025253067.1 | -

Genes: WP_034649717.1, WP_025253234.1, WP_025252327.1, WP_025252547.1, WP_034651923.1, WP_025252438.1, WP_025252008.1, WP_025253376.1, WP_081751571.1, WP_025253067.1, WP_025252506.1